One subsystem of Gut microbiome atlas model msp_0210, a genome-scale metabolic model of unclassified Ruminococcus (metagenomic species pangenome msp_0210): 25 reactions.
The model file names no subsystems; reactions are grouped by the subsystem or pathway that their identifiers have in BiGG, VMH, KEGG or MetaCyc, so a group may be only a fragment of its pathway.

reaction | equation | compartment | EC | gene rule | PMID
L-Arginine carboxy-lyase | L-Arginine + H+ -> CO2 + Agmatine | cytosol | 4.1.1.19 | - | -
Agmatine amidinohydrolase | H2O + Agmatine -> Urea + Putrescine | cytosol | 3.5.3.11 | - | -
Urea:carbon-dioxide ligase (ADP-forming) | ATP + Urea + H2CO3 -> ADP + Phosphate + H+ + Allophanate | cytosol | 6.3.4.6 | - | -
Urea-1-carboxylate amidohydrolase | H2O + 3 H+ + Allophanate -> 2 CO2 + 2 NH3 | cytosol | 3.5.1.54 | - | -
Acetyl-CoA:alkane-alpha,omega-diamine N-acetyltransferase | Acetyl-CoA + Putrescine -> CoA + H+ + N-Acetylputrescine | cytosol | 2.3.1.57 | - | -
putrescine:2-oxoglutarate aminotransferase | 2-Oxoglutarate + Putrescine <-> L-Glutamate + 4-Aminobutanal | cytosol | 2.6.1.29, 2.6.1.82 | - | -
ATP:L-glutamate 5-phosphotransferase | ATP + L-Glutamate + H+ <-> ADP + L-Glutamyl 5-phosphate | cytosol | 2.7.2.11 | - | -
L-Glutamate-5-semialdehyde:NADP+ 5-oxidoreductase (phosphorylationg) | NADP + Phosphate + L-Glutamate5-semialdehyde <-> NADPH + L-Glutamyl 5-phosphate | cytosol | 1.2.1.41 | - | -
Acetyl-CoA:L-glutamate N-acetyltransferase | Acetyl-CoA + L-Glutamate -> CoA + H+ + N-Acetyl-L-glutamate | cytosol | 2.3.1.1 | - | -
N2-Acetyl-L-ornithine:L-glutamate N-acetyltransferase | L-Glutamate + N-Acetylornithine <-> Ornithine + N-Acetyl-L-glutamate | cytosol | 2.3.1.35 | - | -
L-Ornithine carboxy-lyase | Ornithine + H+ -> CO2 + Putrescine | cytosol | 4.1.1.17 | - | -
Carbamoyl-phosphate:L-ornithine carbamoyltransferase | Ornithine + Carbamoylphosphate -> Phosphate + 2 H+ + Citrulline | cytosol | 2.1.3.3 | - | -
ATP:N-acetyl-L-glutamate 5-phosphotransferase | ATP + H+ + N-Acetyl-L-glutamate <-> ADP + n-acetylglutamyl-phosphate | cytosol | 2.7.2.8 | - | -
N-Acetyl-L-glutamate-5-semialdehyde:NADP+ 5-oxidoreductase | NADP + Phosphate + 2-Acetamido-5-oxopentanoate <-> NADPH + n-acetylglutamyl-phosphate | cytosol | 1.2.1.38 | - | -
N2-Acetyl-L-ornithine:2-oxoglutarate aminotransferase | 2-Oxoglutarate + N-Acetylornithine <-> L-Glutamate + 2-Acetamido-5-oxopentanoate | cytosol | 2.6.1.11 | - | -
4-aminobutanal:NAD+ 1-oxidoreductase | H2O + NAD + 4-Aminobutanal -> NADH + 2 H+ + GABA | cytosol | 1.2.1.19, 1.2.1.3 | - | -
Agmatine iminohydrolase | H2O + Agmatine -> NH3 + N-Carbamoylputrescine | cytosol | 3.5.3.12 | - | -
N-Carbamoylputrescine amidohydrolase | H2O + 2 H+ + N-Carbamoylputrescine -> CO2 + NH3 + Putrescine | cytosol | 3.5.1.53 | - | -
L-Proline:NAD+ 5-oxidoreductase | NAD + L-Proline <-> NADH + H+ + 1-Pyrroline-5-carboxylate | cytosol | 1.5.1.2 | - | -
L-Proline:NADP+ 5-oxidoreductase | NADP + L-Proline <-> NADPH + H+ + 1-Pyrroline-5-carboxylate | cytosol | 1.5.1.2 | - | -
5-Aminopentanoate:lipoate oxidoreductase (cyclizing) | H+ + D-Proline + Dihydrolipoate -> 5-Aminopentanoate + Lipoate | cytosol | 1.4.1.12, 1.21.4.1 | - | -
N-Methylimidazolidine-2,4-dione amidohydrolase (ATP-hydrolysing) | 2 H2O + ATP + N-Methylhydantoin -> ADP + Phosphate + 2 H+ + N-Carbamoylsarcosine | cytosol | 3.5.2.14 | - | -
trans-4-Hydroxy-L-proline:NAD+ 5-oxidoreductase | NAD + trans-4-Hydroxy-L-proline <-> NADH + H+ + 3-Hydroxy-L-1-pyrroline-5-carboxylate | cytosol | 1.5.1.2, 1.5.1.12 | - | -
trans-4-Hydroxy-L-proline:NADP+ 5-oxidoreductase | NADP + trans-4-Hydroxy-L-proline <-> NADPH + H+ + 3-Hydroxy-L-1-pyrroline-5-carboxylate | cytosol | 1.5.1.2, 1.5.1.12 | - | -
rxn05124 | H2O + O2 + gamma-L-Glutamylputrescine -> NH3 + H2O2 + gamma-glutamyl-gamma-butyraldehyde | cytosol | 1.4.3.- | - | -

Subsystem: Arginine and proline metabolism